# Solute transport > primary active transport > VHP PPase family

Organism: Arabidopsis thaliana
Source: MapMan bin assignment (MapMan store resource 532)

Solute transport > primary active transport > VHP PPase family > proton-translocating pyrophosphatase (VHP1) (1):
AVP1

Solute transport > primary active transport > VHP PPase family > proton-translocating pyrophosphatase (VHP2) (2):
VHP2;2 VP2

Identifier: 24.1.4
Parent bin: Solute transport > primary active transport
Child terms with annotated genes: Solute transport > primary active transport > VHP PPase family > proton-translocating pyrophosphatase (VHP1) (1); Solute transport > primary active transport > VHP PPase family > proton-translocating pyrophosphatase (VHP2) (2)
